Protein modification > phosphorylation > bifunctional protein kinase and mRNA endoribonuclease (IRE)
Setaria italica, MapMan bin assignment (PLAZA 5.0)

Identifier: 18.4.12
Parent bin: Protein modification > phosphorylation

Genes assigned to this bin (1):
- Seita.2G310300
